Organism: Eucalyptus grandis
Source: MapMan bin assignment (PLAZA 5.0)

P-coumarate:CoA ligase (2):
LOC104437368 LOC104424278

MapMan bin: Coenzyme metabolism > prenylquinone biosynthesis > 4-hydroxybenzoate biosynthesis
Identifier: 7.8.1
Parent bin: Coenzyme metabolism > prenylquinone biosynthesis
Child terms with annotated genes: Coenzyme metabolism > prenylquinone biosynthesis > 4-hydroxybenzoate biosynthesis > p-coumarate:CoA ligase (4CL) (2)
